D-alanine biosynthesis in Treponema porcinum

Class: Amino-acid biosynthesis. Proteins placed by automatic annotation (unreviewed entries).

Sub-pathway: D-alanine from L-alanine
Step 1 of 1: alanine racemase (EC 5.1.1.1). Genes: SAMN02745149_00826 (A0A1T4JVE0)
  L-alanine = D-alanine [RHEA:20249]
